Heme biosynthesis in Muriicola soli MMS17-SY002

Genome GCF_004139715.1 (Bacteroidota); 11 of 14 orthologous groups present.

- GlnS, Glutamyl-tRNA synthetase (COG0008; EC 6.1.1.17): EQY75_RS13035 (WP_129606543.1, 561 aa), EQY75_RS13045 (WP_129606547.1, 503 aa)
- HemA, Glutamyl-tRNA reductase (COG0373; EC 1.2.1.70): EQY75_RS08425 (WP_165200593.1, 420 aa), EQY75_RS13665 (WP_129607120.1, 418 aa)
- HemL, Glutamate-1-semialdehyde aminotransferase (COG0001; EC 5.4.3.8): EQY75_RS04745 (WP_129603338.1, 2207 aa), EQY75_RS10620 (WP_129605699.1, 429 aa)
- HemB, Delta-aminolevulinic acid dehydratase (porphobilinogen synthase) (COG0113; EC 4.2.1.24): EQY75_RS13630 (WP_129606740.1, 329 aa)
- HemC, Porphobilinogen deaminase (COG0181; EC 2.5.1.61): EQY75_RS13660 (WP_129606749.1, 304 aa)
- HemD, Uroporphyrinogen-III synthase (COG1587; EC 4.2.1.75): EQY75_RS11545 (WP_129606007.1, 248 aa), EQY75_RS13655 (WP_129606748.1, 225 aa)
- HemF, Coproporphyrinogen III oxidase, oxygen-dependent (COG0408; EC 1.3.3.3): EQY75_RS13640 (WP_129606744.1, 302 aa)
- HemN, Coproporphyrinogen III oxidase, SAM-dependent (COG0635; EC 1.3.98.3): EQY75_RS00790 (WP_129601985.1, 453 aa)
- HemY, Protoporphyrinogen IX oxidase (COG1232; EC 1.3.3.4): EQY75_RS06230 (WP_246020052.1, 309 aa)
- HemJ, Protoporphyrinogen oxidase HemJ (COG1981; EC 1.3.99.-): EQY75_RS13735 (WP_129606777.1, 183 aa)
- HemH, Protoheme ferro-lyase (ferrochelatase) (COG0276; EC 4.99.1.1): EQY75_RS13705 (WP_129606765.1, 343 aa)
Not found in this genome: HemE (COG0407), FldA (COG0716), CysG2 (COG1648)
